Riboflavin/FAD biosynthesis in Roseivivax marinus TCYB24

Genome GCF_022410435.1 (Alphaproteobacteria); 8 of 12 orthologous groups present.

- ribA, GTP cyclohydrolase II (COG0807; EC 3.5.4.25): LVO79_RS13870 (WP_043845608.1, 375 aa)
- ArfB, 2-amino-5-formylamino-6-ribosylaminopyrimidin-4-one 5'-monophosphate deformylase (COG1402; EC 3.5.1.102): LVO79_RS19475 (WP_043846065.1, 269 aa)
- RibD1, Diaminohydroxyphosphoribosylaminopyrimidine deaminase (COG0117; EC 3.5.4.26): LVO79_RS03805 (WP_240093414.1, 124 aa), LVO79_RS03810 (WP_240094173.1, 79 aa)
- RibD2, 5-amino-6-(5-phosphoribosylamino)uracil reductase (COG1985; EC 1.1.1.193): LVO79_RS03815 (WP_240094084.1, 192 aa)
- RibB, 3,4-dihydroxy-2-butanone 4-phosphate synthase (COG0108; EC 4.1.99.12): LVO79_RS13870 (WP_043845608.1, 375 aa)
- RibE, 6,7-dimethyl-8-ribityllumazine synthase (COG0054; EC 2.5.1.78): LVO79_RS13875 (WP_043845609.1, 171 aa)
- RibC, Riboflavin synthase (COG0307; EC 2.5.1.9): LVO79_RS03835 (WP_092813473.1, 195 aa)
- RibF1, FAD synthase (COG0196; EC 2.7.7.2): LVO79_RS14230 (WP_240092463.1, 311 aa)
Not found in this genome: gch3 (COG2429), RibCA (COG1731), RifK (COG1339), RibL (COG0615)
